# Solute transport > carrier-mediated transport > MOP superfamily > MATE family > metal-citrate complex transporter (FRD)

Organism: Oropetium thomaeum
Source: MapMan bin assignment (PLAZA 5.0)

Genes assigned to this bin (3):
- Ot_Chr2_gn32830
- Ot_Chr3_g09038
- Ot_Chr4_g00518

Identifier: 24.2.4.1.3
Parent bin: Solute transport > carrier-mediated transport > MOP superfamily > MATE family
